GDP-L-fucose biosynthesis via de novo pathway in Hirschia baltica ATCC 49814

Class: Nucleotide-sugar biosynthesis. Proteins placed by automatic annotation (unreviewed entries).

Sub-pathway: GDP-L-fucose from GDP-alpha-D-mannose
Step 2 of 2: GDP-L-fucose synthase (EC 1.1.1.271). Genes: fcl (Hbal_1798, C6XK39)
  GDP-beta-L-fucose + NADP(+) = GDP-4-dehydro-alpha-D-rhamnose + NADPH + H(+) [RHEA:18885]
